Glycerolipid metabolism in Schizosaccharomyces pombe (part 7 of 7)
Subsystem of ecModel (Yeast-Species-GEMs, ec_Schizosaccharomyces_pombe_GEM), a genome-scale metabolic model of Schizosaccharomyces pombe. It holds 716 reactions and 24 genes.

591. TAG lipase (1-16:1, 2-18:1, 3-16:0), lipid particle (arm)
   triglyceride (1-16:1, 2-18:1, 3-16:0) + H2O => pmet_r_3284  (lipid particle)
   Genes: LDH1 [YDJ8_SCHPO] or TGL4 [YEX5_SCHPO] or TGL3 [TLG3_SCHPO] or TGL5 [YOR081C]

592. TAG lipase (1-16:1, 2-18:1, 3-16:0), lipid particle (No1)
   2.3721e-07 prot_P87056 [cytoplasm] + pmet_r_3284 [lipid particle] => H+ [lipid particle] + palmitate [lipid particle] + diglyceride (1-16:1, 2-18:1) [lipid particle]
   Genes: LDH1 [YDJ8_SCHPO]

593. diacylglycerol acyltransferase (1-16:1, 2-18:1, 3-16:1), lipid particle (No1)
   palmitoleoyl-CoA(4-) [lipid particle] + diglyceride (1-16:1, 2-18:1) [lipid particle] + 0.00030193 prot_O74850 [cytoplasm] => CoA [lipid particle] + triglyceride (1-16:1, 2-18:1, 3-16:1) [lipid particle]
   Genes: DGA1 [DGAT2_SCHPO]

594. TAG lipase (1-16:1, 2-18:1, 3-16:1), lipid particle (arm)
   triglyceride (1-16:1, 2-18:1, 3-16:1) + H2O => pmet_r_3285  (lipid particle)
   Genes: LDH1 [YDJ8_SCHPO] or TGL4 [YEX5_SCHPO] or TGL3 [TLG3_SCHPO] or TGL5 [YOR081C]

595. TAG lipase (1-16:1, 2-18:1, 3-16:1), lipid particle (No1)
   2.3721e-07 prot_P87056 [cytoplasm] + pmet_r_3285 [lipid particle] => H+ [lipid particle] + palmitoleate [lipid particle] + diglyceride (1-16:1, 2-18:1) [lipid particle]
   Genes: LDH1 [YDJ8_SCHPO]

596. diacylglycerol acyltransferase (1-16:1, 2-18:1, 3-18:0), lipid particle (No1)
   stearoyl-CoA [lipid particle] + diglyceride (1-16:1, 2-18:1) [lipid particle] + 0.00030193 prot_O74850 [cytoplasm] => CoA [lipid particle] + triglyceride (1-16:1, 2-18:1, 3-18:0) [lipid particle]
   Genes: DGA1 [DGAT2_SCHPO]

597. TAG lipase (1-16:1, 2-18:1, 3-18:0), lipid particle (arm)
   triglyceride (1-16:1, 2-18:1, 3-18:0) + H2O => pmet_r_3286  (lipid particle)
   Genes: LDH1 [YDJ8_SCHPO] or TGL4 [YEX5_SCHPO] or TGL3 [TLG3_SCHPO] or TGL5 [YOR081C]

598. TAG lipase (1-16:1, 2-18:1, 3-18:0), lipid particle (No1)
   2.3721e-07 prot_P87056 [cytoplasm] + pmet_r_3286 [lipid particle] => H+ [lipid particle] + stearate [lipid particle] + diglyceride (1-16:1, 2-18:1) [lipid particle]
   Genes: LDH1 [YDJ8_SCHPO]

599. diacylglycerol acyltransferase (1-16:1, 2-18:1, 3-18:1), lipid particle (No1)
   oleoyl-CoA [lipid particle] + diglyceride (1-16:1, 2-18:1) [lipid particle] + 0.00030193 prot_O74850 [cytoplasm] => CoA [lipid particle] + triglyceride (1-16:1, 2-18:1, 3-18:1) [lipid particle]
   Genes: DGA1 [DGAT2_SCHPO]

600. TAG lipase (1-16:1, 2-18:1, 3-18:1), lipid particle (arm)
   triglyceride (1-16:1, 2-18:1, 3-18:1) + H2O => pmet_r_3287  (lipid particle)
   Genes: LDH1 [YDJ8_SCHPO] or TGL4 [YEX5_SCHPO] or TGL3 [TLG3_SCHPO] or TGL5 [YOR081C]

601. TAG lipase (1-16:1, 2-18:1, 3-18:1), lipid particle (No1)
   2.3721e-07 prot_P87056 [cytoplasm] + pmet_r_3287 [lipid particle] => H+ [lipid particle] + oleate [lipid particle] + diglyceride (1-16:1, 2-18:1) [lipid particle]
   Genes: LDH1 [YDJ8_SCHPO]

602. DAG lipase (1-16:1, 2-18:1), lipid particle (No1)
   diglyceride (1-16:1, 2-18:1) [lipid particle] + H2O [lipid particle] + 5.623e-07 prot_Q9Y7P3 [cytoplasm] => H+ [lipid particle] + oleate [lipid particle] + 1-monoglyceride (16:1) [lipid particle]
   Genes: TGL3 [TLG3_SCHPO]

603. TAG lipase (1-16:1, 2-18:1, 3-18:1), lipid particle (No2)
   2.05e-05 prot_Q9Y827 [cytoplasm] + pmet_r_3287 [lipid particle] => H+ [lipid particle] + oleate [lipid particle] + diglyceride (1-16:1, 2-18:1) [lipid particle]
   Genes: TGL4 [YEX5_SCHPO]

604. TAG lipase (1-16:1, 2-18:1, 3-18:1), lipid particle (No3)
   5.623e-07 prot_Q9Y7P3 [cytoplasm] + pmet_r_3287 [lipid particle] => H+ [lipid particle] + oleate [lipid particle] + diglyceride (1-16:1, 2-18:1) [lipid particle]
   Genes: TGL3 [TLG3_SCHPO]

605. TAG lipase (1-16:1, 2-18:1, 3-18:1), lipid particle (No4)
   5.623e-07 prot_Q12043 [cytoplasm] + pmet_r_3287 [lipid particle] => H+ [lipid particle] + oleate [lipid particle] + diglyceride (1-16:1, 2-18:1) [lipid particle]
   Genes: TGL5 [YOR081C]

606. TAG lipase (1-16:1, 2-18:1, 3-18:0), lipid particle (No2)
   2.05e-05 prot_Q9Y827 [cytoplasm] + pmet_r_3286 [lipid particle] => H+ [lipid particle] + stearate [lipid particle] + diglyceride (1-16:1, 2-18:1) [lipid particle]
   Genes: TGL4 [YEX5_SCHPO]

607. TAG lipase (1-16:1, 2-18:1, 3-18:0), lipid particle (No3)
   5.623e-07 prot_Q9Y7P3 [cytoplasm] + pmet_r_3286 [lipid particle] => H+ [lipid particle] + stearate [lipid particle] + diglyceride (1-16:1, 2-18:1) [lipid particle]
   Genes: TGL3 [TLG3_SCHPO]

608. TAG lipase (1-16:1, 2-18:1, 3-18:0), lipid particle (No4)
   5.623e-07 prot_Q12043 [cytoplasm] + pmet_r_3286 [lipid particle] => H+ [lipid particle] + stearate [lipid particle] + diglyceride (1-16:1, 2-18:1) [lipid particle]
   Genes: TGL5 [YOR081C]

609. TAG lipase (1-16:1, 2-18:1, 3-16:1), lipid particle (No2)
   2.05e-05 prot_Q9Y827 [cytoplasm] + pmet_r_3285 [lipid particle] => H+ [lipid particle] + palmitoleate [lipid particle] + diglyceride (1-16:1, 2-18:1) [lipid particle]
   Genes: TGL4 [YEX5_SCHPO]

610. TAG lipase (1-16:1, 2-18:1, 3-16:1), lipid particle (No3)
   5.623e-07 prot_Q9Y7P3 [cytoplasm] + pmet_r_3285 [lipid particle] => H+ [lipid particle] + palmitoleate [lipid particle] + diglyceride (1-16:1, 2-18:1) [lipid particle]
   Genes: TGL3 [TLG3_SCHPO]

611. TAG lipase (1-16:1, 2-18:1, 3-16:1), lipid particle (No4)
   5.623e-07 prot_Q12043 [cytoplasm] + pmet_r_3285 [lipid particle] => H+ [lipid particle] + palmitoleate [lipid particle] + diglyceride (1-16:1, 2-18:1) [lipid particle]
   Genes: TGL5 [YOR081C]

612. TAG lipase (1-16:1, 2-18:1, 3-16:0), lipid particle (No2)
   2.05e-05 prot_Q9Y827 [cytoplasm] + pmet_r_3284 [lipid particle] => H+ [lipid particle] + palmitate [lipid particle] + diglyceride (1-16:1, 2-18:1) [lipid particle]
   Genes: TGL4 [YEX5_SCHPO]

613. TAG lipase (1-16:1, 2-18:1, 3-16:0), lipid particle (No3)
   5.623e-07 prot_Q9Y7P3 [cytoplasm] + pmet_r_3284 [lipid particle] => H+ [lipid particle] + palmitate [lipid particle] + diglyceride (1-16:1, 2-18:1) [lipid particle]
   Genes: TGL3 [TLG3_SCHPO]

614. TAG lipase (1-16:1, 2-18:1, 3-16:0), lipid particle (No4)
   5.623e-07 prot_Q12043 [cytoplasm] + pmet_r_3284 [lipid particle] => H+ [lipid particle] + palmitate [lipid particle] + diglyceride (1-16:1, 2-18:1) [lipid particle]
   Genes: TGL5 [YOR081C]

615. diacylglycerol acyltransferase (1-18:0, 2-16:1, 3-16:0), lipid particle (No1)
   palmitoyl-CoA [lipid particle] + diglyceride (1-18:0, 2-16:1) [lipid particle] + 0.00030193 prot_O74850 [cytoplasm] => CoA [lipid particle] + triglyceride (1-18:0, 2-16:1, 3-16:0) [lipid particle]
   Genes: DGA1 [DGAT2_SCHPO]

616. TAG lipase (1-18:0, 2-16:1, 3-16:0), lipid particle (arm)
   triglyceride (1-18:0, 2-16:1, 3-16:0) + H2O => pmet_r_3272  (lipid particle)
   Genes: LDH1 [YDJ8_SCHPO] or TGL4 [YEX5_SCHPO] or TGL3 [TLG3_SCHPO] or TGL5 [YOR081C]

617. TAG lipase (1-18:0, 2-16:1, 3-16:0), lipid particle (No1)
   2.3721e-07 prot_P87056 [cytoplasm] + pmet_r_3272 [lipid particle] => H+ [lipid particle] + palmitate [lipid particle] + diglyceride (1-18:0, 2-16:1) [lipid particle]
   Genes: LDH1 [YDJ8_SCHPO]

618. diacylglycerol acyltransferase (1-18:0, 2-16:1, 3-16:1), lipid particle (No1)
   palmitoleoyl-CoA(4-) [lipid particle] + diglyceride (1-18:0, 2-16:1) [lipid particle] + 0.00030193 prot_O74850 [cytoplasm] => CoA [lipid particle] + triglyceride (1-18:0, 2-16:1, 3-16:1) [lipid particle]
   Genes: DGA1 [DGAT2_SCHPO]

619. TAG lipase (1-18:0, 2-16:1, 3-16:1), lipid particle (arm)
   triglyceride (1-18:0, 2-16:1, 3-16:1) + H2O => pmet_r_3273  (lipid particle)
   Genes: LDH1 [YDJ8_SCHPO] or TGL4 [YEX5_SCHPO] or TGL3 [TLG3_SCHPO] or TGL5 [YOR081C]

620. TAG lipase (1-18:0, 2-16:1, 3-16:1), lipid particle (No1)
   2.3721e-07 prot_P87056 [cytoplasm] + pmet_r_3273 [lipid particle] => H+ [lipid particle] + palmitoleate [lipid particle] + diglyceride (1-18:0, 2-16:1) [lipid particle]
   Genes: LDH1 [YDJ8_SCHPO]

621. diacylglycerol acyltransferase (1-18:0, 2-16:1, 3-18:0), lipid particle (No1)
   stearoyl-CoA [lipid particle] + diglyceride (1-18:0, 2-16:1) [lipid particle] + 0.00030193 prot_O74850 [cytoplasm] => CoA [lipid particle] + triglyceride (1-18:0, 2-16:1, 3-18:0) [lipid particle]
   Genes: DGA1 [DGAT2_SCHPO]

622. TAG lipase (1-18:0, 2-16:1, 3-18:0), lipid particle (arm)
   triglyceride (1-18:0, 2-16:1, 3-18:0) + H2O => pmet_r_3274  (lipid particle)
   Genes: LDH1 [YDJ8_SCHPO] or TGL4 [YEX5_SCHPO] or TGL3 [TLG3_SCHPO] or TGL5 [YOR081C]

623. TAG lipase (1-18:0, 2-16:1, 3-18:0), lipid particle (No1)
   2.3721e-07 prot_P87056 [cytoplasm] + pmet_r_3274 [lipid particle] => H+ [lipid particle] + stearate [lipid particle] + diglyceride (1-18:0, 2-16:1) [lipid particle]
   Genes: LDH1 [YDJ8_SCHPO]

624. diacylglycerol acyltransferase (1-18:0, 2-16:1, 3-18:1), lipid particle (No1)
   oleoyl-CoA [lipid particle] + diglyceride (1-18:0, 2-16:1) [lipid particle] + 0.00030193 prot_O74850 [cytoplasm] => CoA [lipid particle] + triglyceride (1-18:0, 2-16:1, 3-18:1) [lipid particle]
   Genes: DGA1 [DGAT2_SCHPO]

625. TAG lipase (1-18:0, 2-16:1, 3-18:1), lipid particle (arm)
   triglyceride (1-18:0, 2-16:1, 3-18:1) + H2O => pmet_r_3275  (lipid particle)
   Genes: LDH1 [YDJ8_SCHPO] or TGL4 [YEX5_SCHPO] or TGL3 [TLG3_SCHPO] or TGL5 [YOR081C]

626. TAG lipase (1-18:0, 2-16:1, 3-18:1), lipid particle (No1)
   2.3721e-07 prot_P87056 [cytoplasm] + pmet_r_3275 [lipid particle] => H+ [lipid particle] + oleate [lipid particle] + diglyceride (1-18:0, 2-16:1) [lipid particle]
   Genes: LDH1 [YDJ8_SCHPO]

627. DAG lipase (1-18:0, 2-16:1), lipid particle (No1)
   diglyceride (1-18:0, 2-16:1) [lipid particle] + H2O [lipid particle] + 5.623e-07 prot_Q9Y7P3 [cytoplasm] => H+ [lipid particle] + palmitoleate [lipid particle] + 1-monoglyceride (18:0) [lipid particle]
   Genes: TGL3 [TLG3_SCHPO]

628. MAG lipase (1-18:0), lipid particle (No1)
   H2O [lipid particle] + 1-monoglyceride (18:0) [lipid particle] + 0.00024582 prot_O94305 [cytoplasm] => H+ [lipid particle] + stearate [lipid particle] + glycerol [lipid particle]
   Genes: YJU3 [MGLL_SCHPO]

629. TAG lipase (1-18:0, 2-16:1, 3-18:1), lipid particle (No2)
   2.05e-05 prot_Q9Y827 [cytoplasm] + pmet_r_3275 [lipid particle] => H+ [lipid particle] + oleate [lipid particle] + diglyceride (1-18:0, 2-16:1) [lipid particle]
   Genes: TGL4 [YEX5_SCHPO]

630. TAG lipase (1-18:0, 2-16:1, 3-18:1), lipid particle (No3)
   5.623e-07 prot_Q9Y7P3 [cytoplasm] + pmet_r_3275 [lipid particle] => H+ [lipid particle] + oleate [lipid particle] + diglyceride (1-18:0, 2-16:1) [lipid particle]
   Genes: TGL3 [TLG3_SCHPO]

631. TAG lipase (1-18:0, 2-16:1, 3-18:1), lipid particle (No4)
   5.623e-07 prot_Q12043 [cytoplasm] + pmet_r_3275 [lipid particle] => H+ [lipid particle] + oleate [lipid particle] + diglyceride (1-18:0, 2-16:1) [lipid particle]
   Genes: TGL5 [YOR081C]

632. TAG lipase (1-18:0, 2-16:1, 3-18:0), lipid particle (No2)
   2.05e-05 prot_Q9Y827 [cytoplasm] + pmet_r_3274 [lipid particle] => H+ [lipid particle] + stearate [lipid particle] + diglyceride (1-18:0, 2-16:1) [lipid particle]
   Genes: TGL4 [YEX5_SCHPO]

633. TAG lipase (1-18:0, 2-16:1, 3-18:0), lipid particle (No3)
   5.623e-07 prot_Q9Y7P3 [cytoplasm] + pmet_r_3274 [lipid particle] => H+ [lipid particle] + stearate [lipid particle] + diglyceride (1-18:0, 2-16:1) [lipid particle]
   Genes: TGL3 [TLG3_SCHPO]

634. TAG lipase (1-18:0, 2-16:1, 3-18:0), lipid particle (No4)
   5.623e-07 prot_Q12043 [cytoplasm] + pmet_r_3274 [lipid particle] => H+ [lipid particle] + stearate [lipid particle] + diglyceride (1-18:0, 2-16:1) [lipid particle]
   Genes: TGL5 [YOR081C]

635. TAG lipase (1-18:0, 2-16:1, 3-16:1), lipid particle (No2)
   2.05e-05 prot_Q9Y827 [cytoplasm] + pmet_r_3273 [lipid particle] => H+ [lipid particle] + palmitoleate [lipid particle] + diglyceride (1-18:0, 2-16:1) [lipid particle]
   Genes: TGL4 [YEX5_SCHPO]

636. TAG lipase (1-18:0, 2-16:1, 3-16:1), lipid particle (No3)
   5.623e-07 prot_Q9Y7P3 [cytoplasm] + pmet_r_3273 [lipid particle] => H+ [lipid particle] + palmitoleate [lipid particle] + diglyceride (1-18:0, 2-16:1) [lipid particle]
   Genes: TGL3 [TLG3_SCHPO]

637. TAG lipase (1-18:0, 2-16:1, 3-16:1), lipid particle (No4)
   5.623e-07 prot_Q12043 [cytoplasm] + pmet_r_3273 [lipid particle] => H+ [lipid particle] + palmitoleate [lipid particle] + diglyceride (1-18:0, 2-16:1) [lipid particle]
   Genes: TGL5 [YOR081C]

638. TAG lipase (1-18:0, 2-16:1, 3-16:0), lipid particle (No2)
   2.05e-05 prot_Q9Y827 [cytoplasm] + pmet_r_3272 [lipid particle] => H+ [lipid particle] + palmitate [lipid particle] + diglyceride (1-18:0, 2-16:1) [lipid particle]
   Genes: TGL4 [YEX5_SCHPO]

639. TAG lipase (1-18:0, 2-16:1, 3-16:0), lipid particle (No3)
   5.623e-07 prot_Q9Y7P3 [cytoplasm] + pmet_r_3272 [lipid particle] => H+ [lipid particle] + palmitate [lipid particle] + diglyceride (1-18:0, 2-16:1) [lipid particle]
   Genes: TGL3 [TLG3_SCHPO]

640. TAG lipase (1-18:0, 2-16:1, 3-16:0), lipid particle (No4)
   5.623e-07 prot_Q12043 [cytoplasm] + pmet_r_3272 [lipid particle] => H+ [lipid particle] + palmitate [lipid particle] + diglyceride (1-18:0, 2-16:1) [lipid particle]
   Genes: TGL5 [YOR081C]

641. diacylglycerol acyltransferase (1-18:0, 2-18:1, 3-16:0), lipid particle (No1)
   palmitoyl-CoA [lipid particle] + diglyceride (1-18:0, 2-18:1) [lipid particle] + 0.00030193 prot_O74850 [cytoplasm] => CoA [lipid particle] + triglyceride (1-18:0, 2-18:1, 3-16:0) [lipid particle]
   Genes: DGA1 [DGAT2_SCHPO]

642. TAG lipase (1-18:0, 2-18:1, 3-16:0), lipid particle (arm)
   triglyceride (1-18:0, 2-18:1, 3-16:0) + H2O => pmet_r_3288  (lipid particle)
   Genes: LDH1 [YDJ8_SCHPO] or TGL4 [YEX5_SCHPO] or TGL3 [TLG3_SCHPO] or TGL5 [YOR081C]

643. TAG lipase (1-18:0, 2-18:1, 3-16:0), lipid particle (No1)
   2.3721e-07 prot_P87056 [cytoplasm] + pmet_r_3288 [lipid particle] => H+ [lipid particle] + palmitate [lipid particle] + diglyceride (1-18:0, 2-18:1) [lipid particle]
   Genes: LDH1 [YDJ8_SCHPO]

644. diacylglycerol acyltransferase (1-18:0, 2-18:1, 3-16:1), lipid particle (No1)
   palmitoleoyl-CoA(4-) [lipid particle] + diglyceride (1-18:0, 2-18:1) [lipid particle] + 0.00030193 prot_O74850 [cytoplasm] => CoA [lipid particle] + triglyceride (1-18:0, 2-18:1, 3-16:1) [lipid particle]
   Genes: DGA1 [DGAT2_SCHPO]

645. TAG lipase (1-18:0, 2-18:1, 3-16:1), lipid particle (arm)
   triglyceride (1-18:0, 2-18:1, 3-16:1) + H2O => pmet_r_3289  (lipid particle)
   Genes: LDH1 [YDJ8_SCHPO] or TGL4 [YEX5_SCHPO] or TGL3 [TLG3_SCHPO] or TGL5 [YOR081C]

646. TAG lipase (1-18:0, 2-18:1, 3-16:1), lipid particle (No1)
   2.3721e-07 prot_P87056 [cytoplasm] + pmet_r_3289 [lipid particle] => H+ [lipid particle] + palmitoleate [lipid particle] + diglyceride (1-18:0, 2-18:1) [lipid particle]
   Genes: LDH1 [YDJ8_SCHPO]

647. diacylglycerol acyltransferase (1-18:0, 2-18:1, 3-18:0), lipid particle (No1)
   stearoyl-CoA [lipid particle] + diglyceride (1-18:0, 2-18:1) [lipid particle] + 0.00030193 prot_O74850 [cytoplasm] => CoA [lipid particle] + triglyceride (1-18:0, 2-18:1, 3-18:0) [lipid particle]
   Genes: DGA1 [DGAT2_SCHPO]

648. TAG lipase (1-18:0, 2-18:1, 3-18:0), lipid particle (arm)
   triglyceride (1-18:0, 2-18:1, 3-18:0) + H2O => pmet_r_3290  (lipid particle)
   Genes: LDH1 [YDJ8_SCHPO] or TGL4 [YEX5_SCHPO] or TGL3 [TLG3_SCHPO] or TGL5 [YOR081C]

649. TAG lipase (1-18:0, 2-18:1, 3-18:0), lipid particle (No1)
   2.3721e-07 prot_P87056 [cytoplasm] + pmet_r_3290 [lipid particle] => H+ [lipid particle] + stearate [lipid particle] + diglyceride (1-18:0, 2-18:1) [lipid particle]
   Genes: LDH1 [YDJ8_SCHPO]

650. diacylglycerol acyltransferase (1-18:0, 2-18:1, 3-18:1), lipid particle (No1)
   oleoyl-CoA [lipid particle] + diglyceride (1-18:0, 2-18:1) [lipid particle] + 0.00030193 prot_O74850 [cytoplasm] => CoA [lipid particle] + triglyceride (1-18:0, 2-18:1, 3-18:1) [lipid particle]
   Genes: DGA1 [DGAT2_SCHPO]

651. TAG lipase (1-18:0, 2-18:1, 3-18:1), lipid particle (arm)
   triglyceride (1-18:0, 2-18:1, 3-18:1) + H2O => pmet_r_3291  (lipid particle)
   Genes: LDH1 [YDJ8_SCHPO] or TGL4 [YEX5_SCHPO] or TGL3 [TLG3_SCHPO] or TGL5 [YOR081C]

652. TAG lipase (1-18:0, 2-18:1, 3-18:1), lipid particle (No1)
   2.3721e-07 prot_P87056 [cytoplasm] + pmet_r_3291 [lipid particle] => H+ [lipid particle] + oleate [lipid particle] + diglyceride (1-18:0, 2-18:1) [lipid particle]
   Genes: LDH1 [YDJ8_SCHPO]

653. DAG lipase (1-18:0, 2-18:1), lipid particle (No1)
   diglyceride (1-18:0, 2-18:1) [lipid particle] + H2O [lipid particle] + 5.623e-07 prot_Q9Y7P3 [cytoplasm] => H+ [lipid particle] + oleate [lipid particle] + 1-monoglyceride (18:0) [lipid particle]
   Genes: TGL3 [TLG3_SCHPO]

654. TAG lipase (1-18:0, 2-18:1, 3-18:1), lipid particle (No2)
   2.05e-05 prot_Q9Y827 [cytoplasm] + pmet_r_3291 [lipid particle] => H+ [lipid particle] + oleate [lipid particle] + diglyceride (1-18:0, 2-18:1) [lipid particle]
   Genes: TGL4 [YEX5_SCHPO]

655. TAG lipase (1-18:0, 2-18:1, 3-18:1), lipid particle (No3)
   5.623e-07 prot_Q9Y7P3 [cytoplasm] + pmet_r_3291 [lipid particle] => H+ [lipid particle] + oleate [lipid particle] + diglyceride (1-18:0, 2-18:1) [lipid particle]
   Genes: TGL3 [TLG3_SCHPO]

656. TAG lipase (1-18:0, 2-18:1, 3-18:1), lipid particle (No4)
   5.623e-07 prot_Q12043 [cytoplasm] + pmet_r_3291 [lipid particle] => H+ [lipid particle] + oleate [lipid particle] + diglyceride (1-18:0, 2-18:1) [lipid particle]
   Genes: TGL5 [YOR081C]

657. TAG lipase (1-18:0, 2-18:1, 3-18:0), lipid particle (No2)
   2.05e-05 prot_Q9Y827 [cytoplasm] + pmet_r_3290 [lipid particle] => H+ [lipid particle] + stearate [lipid particle] + diglyceride (1-18:0, 2-18:1) [lipid particle]
   Genes: TGL4 [YEX5_SCHPO]

658. TAG lipase (1-18:0, 2-18:1, 3-18:0), lipid particle (No3)
   5.623e-07 prot_Q9Y7P3 [cytoplasm] + pmet_r_3290 [lipid particle] => H+ [lipid particle] + stearate [lipid particle] + diglyceride (1-18:0, 2-18:1) [lipid particle]
   Genes: TGL3 [TLG3_SCHPO]

659. TAG lipase (1-18:0, 2-18:1, 3-18:0), lipid particle (No4)
   5.623e-07 prot_Q12043 [cytoplasm] + pmet_r_3290 [lipid particle] => H+ [lipid particle] + stearate [lipid particle] + diglyceride (1-18:0, 2-18:1) [lipid particle]
   Genes: TGL5 [YOR081C]

660. TAG lipase (1-18:0, 2-18:1, 3-16:1), lipid particle (No2)
   2.05e-05 prot_Q9Y827 [cytoplasm] + pmet_r_3289 [lipid particle] => H+ [lipid particle] + palmitoleate [lipid particle] + diglyceride (1-18:0, 2-18:1) [lipid particle]
   Genes: TGL4 [YEX5_SCHPO]

661. TAG lipase (1-18:0, 2-18:1, 3-16:1), lipid particle (No3)
   5.623e-07 prot_Q9Y7P3 [cytoplasm] + pmet_r_3289 [lipid particle] => H+ [lipid particle] + palmitoleate [lipid particle] + diglyceride (1-18:0, 2-18:1) [lipid particle]
   Genes: TGL3 [TLG3_SCHPO]

662. TAG lipase (1-18:0, 2-18:1, 3-16:1), lipid particle (No4)
   5.623e-07 prot_Q12043 [cytoplasm] + pmet_r_3289 [lipid particle] => H+ [lipid particle] + palmitoleate [lipid particle] + diglyceride (1-18:0, 2-18:1) [lipid particle]
   Genes: TGL5 [YOR081C]

663. TAG lipase (1-18:0, 2-18:1, 3-16:0), lipid particle (No2)
   2.05e-05 prot_Q9Y827 [cytoplasm] + pmet_r_3288 [lipid particle] => H+ [lipid particle] + palmitate [lipid particle] + diglyceride (1-18:0, 2-18:1) [lipid particle]
   Genes: TGL4 [YEX5_SCHPO]

664. TAG lipase (1-18:0, 2-18:1, 3-16:0), lipid particle (No3)
   5.623e-07 prot_Q9Y7P3 [cytoplasm] + pmet_r_3288 [lipid particle] => H+ [lipid particle] + palmitate [lipid particle] + diglyceride (1-18:0, 2-18:1) [lipid particle]
   Genes: TGL3 [TLG3_SCHPO]

665. TAG lipase (1-18:0, 2-18:1, 3-16:0), lipid particle (No4)
   5.623e-07 prot_Q12043 [cytoplasm] + pmet_r_3288 [lipid particle] => H+ [lipid particle] + palmitate [lipid particle] + diglyceride (1-18:0, 2-18:1) [lipid particle]
   Genes: TGL5 [YOR081C]

666. diacylglycerol acyltransferase (1-18:1, 2-16:1, 3-16:0), lipid particle (No1)
   palmitoyl-CoA [lipid particle] + diglyceride (1-18:1, 2-16:1) [lipid particle] + 0.00030193 prot_O74850 [cytoplasm] => CoA [lipid particle] + triglyceride (1-18:1, 2-16:1, 3-16:0) [lipid particle]
   Genes: DGA1 [DGAT2_SCHPO]

667. TAG lipase (1-18:1, 2-16:1, 3-16:0), lipid particle (arm)
   triglyceride (1-18:1, 2-16:1, 3-16:0) + H2O => pmet_r_3276  (lipid particle)
   Genes: LDH1 [YDJ8_SCHPO] or TGL4 [YEX5_SCHPO] or TGL3 [TLG3_SCHPO] or TGL5 [YOR081C]

668. TAG lipase (1-18:1, 2-16:1, 3-16:0), lipid particle (No1)
   2.3721e-07 prot_P87056 [cytoplasm] + pmet_r_3276 [lipid particle] => H+ [lipid particle] + palmitate [lipid particle] + diglyceride (1-18:1, 2-16:1) [lipid particle]
   Genes: LDH1 [YDJ8_SCHPO]

669. diacylglycerol acyltransferase (1-18:1, 2-16:1, 3-16:1), lipid particle (No1)
   palmitoleoyl-CoA(4-) [lipid particle] + diglyceride (1-18:1, 2-16:1) [lipid particle] + 0.00030193 prot_O74850 [cytoplasm] => CoA [lipid particle] + triglyceride (1-18:1, 2-16:1, 3-16:1) [lipid particle]
   Genes: DGA1 [DGAT2_SCHPO]

670. TAG lipase (1-18:1, 2-16:1, 3-16:1), lipid particle (arm)
   triglyceride (1-18:1, 2-16:1, 3-16:1) + H2O => pmet_r_3277  (lipid particle)
   Genes: LDH1 [YDJ8_SCHPO] or TGL4 [YEX5_SCHPO] or TGL3 [TLG3_SCHPO] or TGL5 [YOR081C]

671. TAG lipase (1-18:1, 2-16:1, 3-16:1), lipid particle (No1)
   2.3721e-07 prot_P87056 [cytoplasm] + pmet_r_3277 [lipid particle] => H+ [lipid particle] + palmitoleate [lipid particle] + diglyceride (1-18:1, 2-16:1) [lipid particle]
   Genes: LDH1 [YDJ8_SCHPO]

672. diacylglycerol acyltransferase (1-18:1, 2-16:1, 3-18:0), lipid particle (No1)
   stearoyl-CoA [lipid particle] + diglyceride (1-18:1, 2-16:1) [lipid particle] + 0.00030193 prot_O74850 [cytoplasm] => CoA [lipid particle] + triglyceride (1-18:1, 2-16:1, 3-18:0) [lipid particle]
   Genes: DGA1 [DGAT2_SCHPO]

673. TAG lipase (1-18:1, 2-16:1, 3-18:0), lipid particle (arm)
   triglyceride (1-18:1, 2-16:1, 3-18:0) + H2O => pmet_r_3278  (lipid particle)
   Genes: LDH1 [YDJ8_SCHPO] or TGL4 [YEX5_SCHPO] or TGL3 [TLG3_SCHPO] or TGL5 [YOR081C]

674. TAG lipase (1-18:1, 2-16:1, 3-18:0), lipid particle (No1)
   2.3721e-07 prot_P87056 [cytoplasm] + pmet_r_3278 [lipid particle] => H+ [lipid particle] + stearate [lipid particle] + diglyceride (1-18:1, 2-16:1) [lipid particle]
   Genes: LDH1 [YDJ8_SCHPO]

675. diacylglycerol acyltransferase (1-18:1, 2-16:1, 3-18:1), lipid particle (No1)
   oleoyl-CoA [lipid particle] + diglyceride (1-18:1, 2-16:1) [lipid particle] + 0.00030193 prot_O74850 [cytoplasm] => CoA [lipid particle] + triglyceride (1-18:1, 2-16:1, 3-18:1) [lipid particle]
   Genes: DGA1 [DGAT2_SCHPO]

676. TAG lipase (1-18:1, 2-16:1, 3-18:1), lipid particle (arm)
   triglyceride (1-18:1, 2-16:1, 3-18:1) + H2O => pmet_r_3279  (lipid particle)
   Genes: LDH1 [YDJ8_SCHPO] or TGL4 [YEX5_SCHPO] or TGL3 [TLG3_SCHPO] or TGL5 [YOR081C]

677. TAG lipase (1-18:1, 2-16:1, 3-18:1), lipid particle (No1)
   2.3721e-07 prot_P87056 [cytoplasm] + pmet_r_3279 [lipid particle] => H+ [lipid particle] + oleate [lipid particle] + diglyceride (1-18:1, 2-16:1) [lipid particle]
   Genes: LDH1 [YDJ8_SCHPO]

678. DAG lipase (1-18:1, 2-16:1), lipid particle (No1)
   diglyceride (1-18:1, 2-16:1) [lipid particle] + H2O [lipid particle] + 5.623e-07 prot_Q9Y7P3 [cytoplasm] => H+ [lipid particle] + palmitoleate [lipid particle] + 1-monoglyceride (18:1) [lipid particle]
   Genes: TGL3 [TLG3_SCHPO]

679. MAG lipase (1-18:1), lipid particle (No1)
   H2O [lipid particle] + 1-monoglyceride (18:1) [lipid particle] + 0.00024582 prot_O94305 [cytoplasm] => H+ [lipid particle] + oleate [lipid particle] + glycerol [lipid particle]
   Genes: YJU3 [MGLL_SCHPO]

680. TAG lipase (1-18:1, 2-16:1, 3-18:1), lipid particle (No2)
   2.05e-05 prot_Q9Y827 [cytoplasm] + pmet_r_3279 [lipid particle] => H+ [lipid particle] + oleate [lipid particle] + diglyceride (1-18:1, 2-16:1) [lipid particle]
   Genes: TGL4 [YEX5_SCHPO]

681. TAG lipase (1-18:1, 2-16:1, 3-18:1), lipid particle (No3)
   5.623e-07 prot_Q9Y7P3 [cytoplasm] + pmet_r_3279 [lipid particle] => H+ [lipid particle] + oleate [lipid particle] + diglyceride (1-18:1, 2-16:1) [lipid particle]
   Genes: TGL3 [TLG3_SCHPO]

682. TAG lipase (1-18:1, 2-16:1, 3-18:1), lipid particle (No4)
   5.623e-07 prot_Q12043 [cytoplasm] + pmet_r_3279 [lipid particle] => H+ [lipid particle] + oleate [lipid particle] + diglyceride (1-18:1, 2-16:1) [lipid particle]
   Genes: TGL5 [YOR081C]

683. TAG lipase (1-18:1, 2-16:1, 3-18:0), lipid particle (No2)
   2.05e-05 prot_Q9Y827 [cytoplasm] + pmet_r_3278 [lipid particle] => H+ [lipid particle] + stearate [lipid particle] + diglyceride (1-18:1, 2-16:1) [lipid particle]
   Genes: TGL4 [YEX5_SCHPO]

684. TAG lipase (1-18:1, 2-16:1, 3-18:0), lipid particle (No3)
   5.623e-07 prot_Q9Y7P3 [cytoplasm] + pmet_r_3278 [lipid particle] => H+ [lipid particle] + stearate [lipid particle] + diglyceride (1-18:1, 2-16:1) [lipid particle]
   Genes: TGL3 [TLG3_SCHPO]

685. TAG lipase (1-18:1, 2-16:1, 3-18:0), lipid particle (No4)
   5.623e-07 prot_Q12043 [cytoplasm] + pmet_r_3278 [lipid particle] => H+ [lipid particle] + stearate [lipid particle] + diglyceride (1-18:1, 2-16:1) [lipid particle]
   Genes: TGL5 [YOR081C]

686. TAG lipase (1-18:1, 2-16:1, 3-16:1), lipid particle (No2)
   2.05e-05 prot_Q9Y827 [cytoplasm] + pmet_r_3277 [lipid particle] => H+ [lipid particle] + palmitoleate [lipid particle] + diglyceride (1-18:1, 2-16:1) [lipid particle]
   Genes: TGL4 [YEX5_SCHPO]

687. TAG lipase (1-18:1, 2-16:1, 3-16:1), lipid particle (No3)
   5.623e-07 prot_Q9Y7P3 [cytoplasm] + pmet_r_3277 [lipid particle] => H+ [lipid particle] + palmitoleate [lipid particle] + diglyceride (1-18:1, 2-16:1) [lipid particle]
   Genes: TGL3 [TLG3_SCHPO]

688. TAG lipase (1-18:1, 2-16:1, 3-16:1), lipid particle (No4)
   5.623e-07 prot_Q12043 [cytoplasm] + pmet_r_3277 [lipid particle] => H+ [lipid particle] + palmitoleate [lipid particle] + diglyceride (1-18:1, 2-16:1) [lipid particle]
   Genes: TGL5 [YOR081C]

689. TAG lipase (1-18:1, 2-16:1, 3-16:0), lipid particle (No2)
   2.05e-05 prot_Q9Y827 [cytoplasm] + pmet_r_3276 [lipid particle] => H+ [lipid particle] + palmitate [lipid particle] + diglyceride (1-18:1, 2-16:1) [lipid particle]
   Genes: TGL4 [YEX5_SCHPO]

690. TAG lipase (1-18:1, 2-16:1, 3-16:0), lipid particle (No3)
   5.623e-07 prot_Q9Y7P3 [cytoplasm] + pmet_r_3276 [lipid particle] => H+ [lipid particle] + palmitate [lipid particle] + diglyceride (1-18:1, 2-16:1) [lipid particle]
   Genes: TGL3 [TLG3_SCHPO]

691. TAG lipase (1-18:1, 2-16:1, 3-16:0), lipid particle (No4)
   5.623e-07 prot_Q12043 [cytoplasm] + pmet_r_3276 [lipid particle] => H+ [lipid particle] + palmitate [lipid particle] + diglyceride (1-18:1, 2-16:1) [lipid particle]
   Genes: TGL5 [YOR081C]

692. diacylglycerol acyltransferase (1-18:1, 2-18:1, 3-16:0), lipid particle (No1)
   palmitoyl-CoA [lipid particle] + diglyceride (1-18:1, 2-18:1) [lipid particle] + 0.00030193 prot_O74850 [cytoplasm] => CoA [lipid particle] + triglyceride (1-18:1, 2-18:1, 3-16:0) [lipid particle]
   Genes: DGA1 [DGAT2_SCHPO]

693. TAG lipase (1-18:1, 2-18:1, 3-16:0), lipid particle (arm)
   triglyceride (1-18:1, 2-18:1, 3-16:0) + H2O => pmet_r_3292  (lipid particle)
   Genes: LDH1 [YDJ8_SCHPO] or TGL4 [YEX5_SCHPO] or TGL3 [TLG3_SCHPO] or TGL5 [YOR081C]

694. TAG lipase (1-18:1, 2-18:1, 3-16:0), lipid particle (No1)
   2.3721e-07 prot_P87056 [cytoplasm] + pmet_r_3292 [lipid particle] => H+ [lipid particle] + palmitate [lipid particle] + diglyceride (1-18:1, 2-18:1) [lipid particle]
   Genes: LDH1 [YDJ8_SCHPO]

695. diacylglycerol acyltransferase (1-18:1, 2-18:1, 3-16:1), lipid particle (No1)
   palmitoleoyl-CoA(4-) [lipid particle] + diglyceride (1-18:1, 2-18:1) [lipid particle] + 0.00030193 prot_O74850 [cytoplasm] => CoA [lipid particle] + triglyceride (1-18:1, 2-18:1, 3-16:1) [lipid particle]
   Genes: DGA1 [DGAT2_SCHPO]

696. TAG lipase (1-18:1, 2-18:1, 3-16:1), lipid particle (arm)
   triglyceride (1-18:1, 2-18:1, 3-16:1) + H2O => pmet_r_3293  (lipid particle)
   Genes: LDH1 [YDJ8_SCHPO] or TGL4 [YEX5_SCHPO] or TGL3 [TLG3_SCHPO] or TGL5 [YOR081C]

697. TAG lipase (1-18:1, 2-18:1, 3-16:1), lipid particle (No1)
   2.3721e-07 prot_P87056 [cytoplasm] + pmet_r_3293 [lipid particle] => H+ [lipid particle] + palmitoleate [lipid particle] + diglyceride (1-18:1, 2-18:1) [lipid particle]
   Genes: LDH1 [YDJ8_SCHPO]

698. diacylglycerol acyltransferase (1-18:1, 2-18:1, 3-18:0), lipid particle (No1)
   stearoyl-CoA [lipid particle] + diglyceride (1-18:1, 2-18:1) [lipid particle] + 0.00030193 prot_O74850 [cytoplasm] => CoA [lipid particle] + triglyceride (1-18:1, 2-18:1, 3-18:0) [lipid particle]
   Genes: DGA1 [DGAT2_SCHPO]

699. TAG lipase (1-18:1, 2-18:1, 3-18:0), lipid particle (arm)
   triglyceride (1-18:1, 2-18:1, 3-18:0) + H2O => pmet_r_3294  (lipid particle)
   Genes: LDH1 [YDJ8_SCHPO] or TGL4 [YEX5_SCHPO] or TGL3 [TLG3_SCHPO] or TGL5 [YOR081C]

700. TAG lipase (1-18:1, 2-18:1, 3-18:0), lipid particle (No1)
   2.3721e-07 prot_P87056 [cytoplasm] + pmet_r_3294 [lipid particle] => H+ [lipid particle] + stearate [lipid particle] + diglyceride (1-18:1, 2-18:1) [lipid particle]
   Genes: LDH1 [YDJ8_SCHPO]

701. diacylglycerol acyltransferase (1-18:1, 2-18:1, 3-18:1), lipid particle (No1)
   oleoyl-CoA [lipid particle] + diglyceride (1-18:1, 2-18:1) [lipid particle] + 0.00030193 prot_O74850 [cytoplasm] => CoA [lipid particle] + triglyceride (1-18:1, 2-18:1, 3-18:1) [lipid particle]
   Genes: DGA1 [DGAT2_SCHPO]

702. TAG lipase (1-18:1, 2-18:1, 3-18:1), lipid particle (arm)
   triglyceride (1-18:1, 2-18:1, 3-18:1) + H2O => pmet_r_3295  (lipid particle)
   Genes: LDH1 [YDJ8_SCHPO] or TGL4 [YEX5_SCHPO] or TGL3 [TLG3_SCHPO] or TGL5 [YOR081C]

703. TAG lipase (1-18:1, 2-18:1, 3-18:1), lipid particle (No1)
   2.3721e-07 prot_P87056 [cytoplasm] + pmet_r_3295 [lipid particle] => H+ [lipid particle] + oleate [lipid particle] + diglyceride (1-18:1, 2-18:1) [lipid particle]
   Genes: LDH1 [YDJ8_SCHPO]

704. DAG lipase (1-18:1, 2-18:1), lipid particle (No1)
   diglyceride (1-18:1, 2-18:1) [lipid particle] + H2O [lipid particle] + 5.623e-07 prot_Q9Y7P3 [cytoplasm] => H+ [lipid particle] + oleate [lipid particle] + 1-monoglyceride (18:1) [lipid particle]
   Genes: TGL3 [TLG3_SCHPO]

705. TAG lipase (1-18:1, 2-18:1, 3-18:1), lipid particle (No2)
   2.05e-05 prot_Q9Y827 [cytoplasm] + pmet_r_3295 [lipid particle] => H+ [lipid particle] + oleate [lipid particle] + diglyceride (1-18:1, 2-18:1) [lipid particle]
   Genes: TGL4 [YEX5_SCHPO]

706. TAG lipase (1-18:1, 2-18:1, 3-18:1), lipid particle (No3)
   5.623e-07 prot_Q9Y7P3 [cytoplasm] + pmet_r_3295 [lipid particle] => H+ [lipid particle] + oleate [lipid particle] + diglyceride (1-18:1, 2-18:1) [lipid particle]
   Genes: TGL3 [TLG3_SCHPO]

707. TAG lipase (1-18:1, 2-18:1, 3-18:1), lipid particle (No4)
   5.623e-07 prot_Q12043 [cytoplasm] + pmet_r_3295 [lipid particle] => H+ [lipid particle] + oleate [lipid particle] + diglyceride (1-18:1, 2-18:1) [lipid particle]
   Genes: TGL5 [YOR081C]

708. TAG lipase (1-18:1, 2-18:1, 3-18:0), lipid particle (No2)
   2.05e-05 prot_Q9Y827 [cytoplasm] + pmet_r_3294 [lipid particle] => H+ [lipid particle] + stearate [lipid particle] + diglyceride (1-18:1, 2-18:1) [lipid particle]
   Genes: TGL4 [YEX5_SCHPO]

709. TAG lipase (1-18:1, 2-18:1, 3-18:0), lipid particle (No3)
   5.623e-07 prot_Q9Y7P3 [cytoplasm] + pmet_r_3294 [lipid particle] => H+ [lipid particle] + stearate [lipid particle] + diglyceride (1-18:1, 2-18:1) [lipid particle]
   Genes: TGL3 [TLG3_SCHPO]

710. TAG lipase (1-18:1, 2-18:1, 3-18:0), lipid particle (No4)
   5.623e-07 prot_Q12043 [cytoplasm] + pmet_r_3294 [lipid particle] => H+ [lipid particle] + stearate [lipid particle] + diglyceride (1-18:1, 2-18:1) [lipid particle]
   Genes: TGL5 [YOR081C]

711. TAG lipase (1-18:1, 2-18:1, 3-16:1), lipid particle (No2)
   2.05e-05 prot_Q9Y827 [cytoplasm] + pmet_r_3293 [lipid particle] => H+ [lipid particle] + palmitoleate [lipid particle] + diglyceride (1-18:1, 2-18:1) [lipid particle]
   Genes: TGL4 [YEX5_SCHPO]

712. TAG lipase (1-18:1, 2-18:1, 3-16:1), lipid particle (No3)
   5.623e-07 prot_Q9Y7P3 [cytoplasm] + pmet_r_3293 [lipid particle] => H+ [lipid particle] + palmitoleate [lipid particle] + diglyceride (1-18:1, 2-18:1) [lipid particle]
   Genes: TGL3 [TLG3_SCHPO]

713. TAG lipase (1-18:1, 2-18:1, 3-16:1), lipid particle (No4)
   5.623e-07 prot_Q12043 [cytoplasm] + pmet_r_3293 [lipid particle] => H+ [lipid particle] + palmitoleate [lipid particle] + diglyceride (1-18:1, 2-18:1) [lipid particle]
   Genes: TGL5 [YOR081C]

714. TAG lipase (1-18:1, 2-18:1, 3-16:0), lipid particle (No2)
   2.05e-05 prot_Q9Y827 [cytoplasm] + pmet_r_3292 [lipid particle] => H+ [lipid particle] + palmitate [lipid particle] + diglyceride (1-18:1, 2-18:1) [lipid particle]
   Genes: TGL4 [YEX5_SCHPO]

715. TAG lipase (1-18:1, 2-18:1, 3-16:0), lipid particle (No3)
   5.623e-07 prot_Q9Y7P3 [cytoplasm] + pmet_r_3292 [lipid particle] => H+ [lipid particle] + palmitate [lipid particle] + diglyceride (1-18:1, 2-18:1) [lipid particle]
   Genes: TGL3 [TLG3_SCHPO]

716. TAG lipase (1-18:1, 2-18:1, 3-16:0), lipid particle (No4)
   5.623e-07 prot_Q12043 [cytoplasm] + pmet_r_3292 [lipid particle] => H+ [lipid particle] + palmitate [lipid particle] + diglyceride (1-18:1, 2-18:1) [lipid particle]
   Genes: TGL5 [YOR081C]